Organism: Cucumis sativus
Source: MapMan bin assignment (MapMan store resource 536)

Genes assigned to this bin (1):
- csav3_4g025980

MapMan bin: Cell wall organisation > sporopollenin > exine wall formation > exine patterning factor (DEX1)
Identifier: 21.8.3.1
Parent bin: Cell wall organisation > sporopollenin > exine wall formation
